Organism: Beta vulgaris
Source: MapMan bin assignment (PLAZA 5.0)

Genes assigned to this bin (2):
- EL10As2g23207
- EL10As2g23211

MapMan bin: Lipid metabolism > fatty acid biosynthesis > endoplasmic reticulum-localized fatty acid elongase (FAE) system > fatty acid elongation complex > 3-ketoacyl-CoA reductase (KCR)
Identifier: 5.1.6.1.1
Parent bin: Lipid metabolism > fatty acid biosynthesis > endoplasmic reticulum-localized fatty acid elongase (FAE) system > fatty acid elongation complex
